Anaplerotic Reactions in Alkalispirochaeta americana ASpG1
Subsystem of EMBL GEMs Alkalispirochaeta americana ASpG1, a genome-scale metabolic model of Alkalispirochaeta americana ASpG1. It holds 4 reactions and 4 genes.
The model file names no subsystems; reactions are grouped by the subsystem or pathway that their identifiers have in BiGG, VMH, KEGG or MetaCyc, so a group may be only a fragment of its pathway.

- L-Malate + Nicotinamide adenine dinucleotide → CO2 + Nicotinamide adenine dinucleotide - reduced + Pyruvate in the cytosol. Malic enzyme (NAD) (EC 1.1.1.39), encoded by WP_076488706.1.
- L-Malate + Nicotinamide adenine dinucleotide phosphate → CO2 + Nicotinamide adenine dinucleotide phosphate - reduced + Pyruvate in the cytosol. Malic enzyme (NADP) (EC 1.1.1.40), encoded by WP_076488706.1.
- H2O + Diphosphate → H+ + 2 Phosphate in the cytosol. Inorganic diphosphatase (EC 3.6.1.1), encoded by WP_076489552.1 or WP_083943653.1 or WP_083943713.1.
- H2O + Inorganic triphosphate → H+ + Phosphate + Diphosphate in the cytosol. Inorganic triphosphatase (EC 3.6.1.25), encoded by WP_076489552.1 or WP_083943713.1.